DTMP biosynthesis via salvage pathway in Lingula anatina

Class: Pyrimidine metabolism. Proteins placed by automatic annotation (unreviewed entries).

Sub-pathway: dTMP from thymine
Step 1 of 2: thymidine phosphorylase (EC 2.4.2.4); pyrimidine-nucleoside phosphorylase (EC 2.4.2.2). Genes: LOC106178124 (A0A1S3K301)
  thymidine + phosphate = 2-deoxy-alpha-D-ribose 1-phosphate + thymine [RHEA:16037]
